# Chromatin organisation > post-translational histone modification > histone acetylation > NuA4 histone acetyltransferase complex > assembly platform > assembly platform component TRA1

Organism: Actinidia chinensis
Source: MapMan bin assignment (PLAZA 5.0)

Genes assigned to this bin (1):
- Actinidia17445

Identifier: 12.3.1.1.2.2
Parent bin: Chromatin organisation > post-translational histone modification > histone acetylation > NuA4 histone acetyltransferase complex > assembly platform
